16bestgem Ectocarpus crouaniorum 2c MALE: Entner-Doudoroff pathway I
Organism: Ectocarpus crouaniorum
7 reactions and 46 genes.

- 2-phospho-D-glycerate ⇌ phosphoenolpyruvate + H2O in the cytosol. 2-Phospho-D-glycerate hydro-lyase, encoded by (E_crouaniorum_2c_M_contig35_10721_1) or (E_crouaniorum_2c_M_contig2_5412_1) or (E_crouaniorum_2c_M_contig9_17543_1) or (E_crouaniorum_2c_M_contig24_7406_1).
- H+ + phosphoenolpyruvate + ADP → pyruvate + ATP in the cytosol. ATP:pyruvate O2-phosphotransferase, encoded by (E_crouaniorum_2c_M_contig35_10723_1) or (E_crouaniorum_2c_M_contig1_83_1) or (E_crouaniorum_2c_M_contig21_6220_1) or (E_crouaniorum_2c_M_contig1_728_1) or (E_crouaniorum_2c_M_contig2_5130_1).
- D-glyceraldehyde 3-phosphate + phosphate + NAD+ ⇌ H+ + 3-phospho-D-glyceroyl phosphate + NADH in the cytosol. D-Glyceraldehyde-3-phosphate:NAD+ oxidoreductase(phosphorylating), encoded by (E_crouaniorum_2c_M_contig63_15933_1) or (E_crouaniorum_2c_M_contig3_9284_1) or (E_crouaniorum_2c_M_contig3_9080_1) or (E_crouaniorum_2c_M_contig13_2261_1) or (E_crouaniorum_2c_M_contig1_379_1) or (E_crouaniorum_2c_M_contig30_9545_1) or (E_crouaniorum_2c_M_contig13_2261_1 and E_crouaniorum_2c_M_contig3_9284_1) or (E_crouaniorum_2c_M_contig25_7461_1).
- 3-phospho-D-glycerate + ATP ⇌ 3-phospho-D-glyceroyl phosphate + ADP in the cytosol. ATP:3-phospho-D-glycerate 1-phosphotransferase, encoded by (E_crouaniorum_2c_M_contig45_13105_1) or (E_crouaniorum_2c_M_contig3_9114_1) or (E_crouaniorum_2c_M_contig23_7083_1) or (E_crouaniorum_2c_M_contig6_15562_1) or (E_crouaniorum_2c_M_contig19_4707_1) or (E_crouaniorum_2c_M_contig42_12596_1) or (E_crouaniorum_2c_M_contig19_4844_1) or (E_crouaniorum_2c_M_contig53_14738_1) or (E_crouaniorum_2c_M_contig19_4708_1) or (E_crouaniorum_2c_M_contig42_12596_1 and E_crouaniorum_2c_M_contig19_4844_1) or (E_crouaniorum_2c_M_contig19_4707_1 and E_crouaniorum_2c_M_contig19_4708_1) or (E_crouaniorum_2c_M_contig1_459_1 and E_crouaniorum_2c_M_contig3_9114_1 and E_crouaniorum_2c_M_contig1_457_1).
- D-glucopyranose 6-phosphate + NADP+ → 6-phospho D-glucono-1,5-lactone + NADPH + H+ in the cytosol. D-Glucose-6-phosphate:NADP+ 1-oxoreductase, encoded by (E_crouaniorum_2c_M_contig1_550_1 and E_crouaniorum_2c_M_contig1_555_1) or (E_crouaniorum_2c_M_contig1_781_1) or (E_crouaniorum_2c_M_contig2_5313_1) or (E_crouaniorum_2c_M_contig11_1561_1) or (E_crouaniorum_2c_M_contig1_555_1) or (E_crouaniorum_2c_M_contig1_550_1).
- 6-phospho D-glucono-1,5-lactone + H2O → H+ + D-gluconate 6-phosphate in the cytosol. 6-Phospho-D-glucono-1,5-lactone lactonohydrolase, encoded by (E_crouaniorum_2c_M_contig11_1561_1) or (E_crouaniorum_2c_M_contig12_2153_1) or (E_crouaniorum_2c_M_contig1_781_1) or (E_crouaniorum_2c_M_contig8_16878_1).
- 2-phospho-D-glycerate ⇌ 3-phospho-D-glycerate in the cytosol. 2-Phospho-D-glycerate 2,3-phosphomutase, encoded by (E_crouaniorum_2c_M_contig4_11692_1) or (E_crouaniorum_2c_M_contig50_14404_1) or (E_crouaniorum_2c_M_contig34_10384_1) or (E_crouaniorum_2c_M_contig25_7701_1) or (E_crouaniorum_2c_M_contig2_5181_1 and E_crouaniorum_2c_M_contig2_5182_1) or (E_crouaniorum_2c_M_contig17_3843_1 and E_crouaniorum_2c_M_contig17_3844_1) or (E_crouaniorum_2c_M_contig2_5182_1) or (E_crouaniorum_2c_M_contig17_3844_1) or (E_crouaniorum_2c_M_contig2_5081_1) or (E_crouaniorum_2c_M_contig2_5181_1) or (E_crouaniorum_2c_M_contig17_3843_1) or (E_crouaniorum_2c_M_contig97_17763_1) or (E_crouaniorum_2c_M_contig5_13849_1 and E_crouaniorum_2c_M_contig16_3501_1) or (E_crouaniorum_2c_M_contig16_3501_1).